rosmarinic acid biosynthesis I

Organism: Cannabis sativa Purple Kush
Source: Csativa_pkCyc enzyme list, placed on PMN pathways by enzyme name (computationally predicted pathway/genome database)

Steps:
1. L-phenylalanine => trans-cinnamate + ammonium (EC 4.3.1.25, 4.3.1.24; PHENYLALANINE-AMMONIA-LYASE-RXN)
   enzyme: phenylalanine ammonia-lyase, encoded by PK01573.1, PK11939.1, PK10842.1, PK10792.1, PK15823.1, PK11644.1, PK29072.1, PK24900.1, PK11908.1
2. H+ + trans-cinnamate + dioxygen + NADPH => H2O + NADP+ + 4-coumarate (EC 1.14.13.11; TRANS-CINNAMATE-4-MONOOXYGENASE-RXN)
   enzyme: cinnamate 4-hydroxylase, encoded by PK08625.1, PK14662.1
3. 4-coumarate + coenzyme A + ATP => (E)-4-coumaroyl-CoA + AMP + diphosphate (EC 6.2.1.12; 4-COUMARATE--COA-LIGASE-RXN)
   enzyme: 4-coumarate--CoA ligase, encoded by PK13955.1, PK13710.1, PK28508.1, PK15031.1, PK13102.1, PK10162.1, PK10505.1, PK09821.1, PK05551.1, PK15660.1
4. (R+)-3-(4-hydroxyphenyl)lactate + (E)-4-coumaroyl-CoA => 4-coumaroyl-4'-hydroxyphenyllactate + coenzyme A (EC 2.3.1.-; RXN-7626)
   no enzyme is linked to this step in the database
5. 4-coumaroyl-4'-hydroxyphenyllactate + a reduced [NADPH-hemoprotein reductase] + dioxygen => 4-coumaroyl-3',4'-dihydroxyphenyllactate + an oxidized [NADPH-hemoprotein reductase] + H2O (EC 1.14.14.-; RXN-7630)
   no enzyme is linked to this step in the database
6. 4-coumaroyl-3',4'-dihydroxyphenyllactate + a reduced [NADPH-hemoprotein reductase] + dioxygen => rosmarinate + an oxidized [NADPH-hemoprotein reductase] + H2O (EC 1.14.14.-; RXN-7631)
   no enzyme is linked to this step in the database
7. 4-coumaroyl-4'-hydroxyphenyllactate + a reduced [NADPH-hemoprotein reductase] + dioxygen => caffeoyl-4'-hydroxyphenyllactate + an oxidized [NADPH-hemoprotein reductase] + H2O (EC 1.14.14.-; RXN-7628)
   no enzyme is linked to this step in the database
   follows step 4
8. caffeoyl-4'-hydroxyphenyllactate + a reduced [NADPH-hemoprotein reductase] + dioxygen => rosmarinate + an oxidized [NADPH-hemoprotein reductase] + H2O (EC 1.14.14.-; RXN-7629)
   no enzyme is linked to this step in the database
9. L-tyrosine + 2-oxoglutarate <=> 3-(4-hydroxyphenyl)pyruvate + L-glutamate (EC 2.6.1.1, 2.6.1.57, 2.6.1.5, 2.6.1.27; TYROSINE-AMINOTRANSFERASE-RXN)
   enzyme: tyrosine aminotransferase, encoded by PK18780.1, PK22897.1, PK03630.1, PK12323.1, PK10077.1, PK16684.1, PK24500.1, PK24641.1
10. 3-(4-hydroxyphenyl)pyruvate + NAD(P)H + H+ => (R+)-3-(4-hydroxyphenyl)lactate + NAD(P)+ (EC 1.1.1.237; 1.1.1.222-RXN)
   enzyme: (R+)-3-(4-hydroxyphenyl)lactate:NADP+ oxidoreductase, encoded by PK15037.1, PK22206.1, PK11869.1

Genes (32): PK01573.1, PK11939.1, PK10842.1, PK10792.1, PK15823.1, PK11644.1, PK29072.1, PK24900.1, PK11908.1, PK08625.1, PK14662.1, PK13955.1, PK13710.1, PK28508.1, PK15031.1, PK13102.1, PK10162.1, PK10505.1, PK09821.1, PK05551.1, PK15660.1, PK18780.1, PK22897.1, PK03630.1, PK12323.1, PK10077.1, PK16684.1, PK24500.1, PK24641.1, PK15037.1, PK22206.1, PK11869.1

Identifier: PWY-5048
Pathway class: Rosmarinate Biosynthesis
Part of: superpathway of rosmarinic acid biosynthesis
Linked pathways: L-tyrosine -> rosmarinic acid biosynthesis II -> L-tyrosine biosynthesis II
Expected taxonomic range: Tracheophyta
Expected taxonomic range: Tracheophyta
References: PMID 12482446, 12721853, 16133208, 11943155, 5484678, 15284489

Summary (from the reference record of this pathway):
General background: Rosmarinic acid (RA) is an ester of caffeic acid and 3,4-dihydrophenyllactic acid and is widely spread in species of the Lamiaceae and Boraginaceae [PMID 12482446] but also occurs in lower plants such as ferns and hornworts [PMID 12721853]. Beside rosmarinic acid its 3'-O-β-glucoside (rosmarinic acid 3'-O-β-glucoside) has been identified in the hornwort Anthoceros agrestis [PMID 16133208] accumulating up to 1% of the cell dry weight. Other rosmarinic acid derivatives of biological importance are lithospermic acid, a conjugate of rosmarinic acid and caffeic acid, and lithospermic acid B a dimer of rosmarinic acid [PMID 12482446]. The biosynthesis of rosmarinic acid has been extensively studied for two reasons. Rosmarinic acid has been shown to be a useful compound with regard to medicine virtue and as food additive. In addition, RA is considered as a preformed, constitutively accumulated compound involved in the defense against microbes. The other reason was the challenge to unravel the interesting biosynthesis consisting of two parallel biosynthetic pathways that have to be regulated in a coordinated manner [PMID 11943155]. About the pathway: The first report about the biosynthetic route of rosmarinic acid was published in 1970 [PMID 5484678] demonstrating the involvement of two aromatic amino acids, L-tyrosine and L-phenylalanine in the biogenesis of rosmarinate. Since then the entire pathway has been elucidated, mostly in Coleus blumei (syn. Solenostemon scutellarioides - Lamiaceae family) including most of the involved enzymatic steps. Coumaroyl-CoA is one of the essential components being used for the assembly of rosmarinic acid. It is derived from L-phenylalanine in three well characterized enzymatic steps in plants catalyzed by L-phenylalanine-ammonia-lyase (PAL), cinnamic acid 4-hydroxylase (C4H) and 4-coumaric acid-CoA ligase (4CL) (compare phenylpropanoid biosynthesis, initial reactions). Some of those enzymes have been purified from lower plants like hornworts as well [PMID 12721853] indicating that the general biosynthetic route of rosmarinic acid seems to be identical in higher and lower plants. The other metabolic branch contributing to the biosynthesis of RA originates from L-tyrosine resulting in the formation of 4-hydroxyphenyllactate (4HPL). The two moieties of the parallel pathways are connected by rosmarinic acid synthase (RAS) catalyzing a transesterification reaction. The RAS accepted caffeoyl-CoA and 3,4-dihydroxyphenyllactic acid (DHPL) resulting in the formation of rosmarinic acid. It should be noted that only the R(+)-stereoisomer of 3,4-dihydroxyphenyllactic acid is accepted by the RAS. On the other side 4-coumaroyl-CoA and either DHPL or its monohydroxylated isomer, 4-hydroxyphenyllactic acid (pHPL) was converted to their corresponding coumaroyl-hydroxyphenyllactates. The enzymatic capability of RAS and the precedent enzyme hydroxypuruvate reductase [PMID 15284489] to accept different substrates (mono- or dihydroxylated forms of phenyllactates/phenylacetates) prompted the proposition for a potential second biosynthetic route for RA (rosmarinic acid biosynthesis II). The last steps in this pathway are catalyzed by two cytochrome P450 dependent monooxygenases introducing hydroxyl groups to the 3- and 3'-position of 4-coumaroyl-4'-hydroxyphenyllactate [PMID 11943155]. Whereas the 3-hydroxylation of this hydroxycinnamic acid ester has been established the 3'-hydroxylation has yet to be fully characterized.
